# Cysteine and methionine metabolism - Methylomonas stagni
KEGG pathway msta00270
Organism: Methylomonas stagni (Prokaryotes > Bacteria > other Gammaproteobacteria > Methylomonas)
Projected from a reference pathway through KEGG orthologs, so not all of it need apply to this organism.
Only part of this genome's gene assignments is listed here.
Class: Metabolism > Amino acid metabolism

Cysteine and methionine are sulfur-containing amino acids. Cysteine is synthesized from serine through different pathways in different organism groups. In bacteria and plants, cysteine is converted from serine (via acetylserine) by transfer of hydrogen sulfide. In animals, methionine-derived homocysteine is used as sulfur source and its condensation product with serine (cystathionine) is converted to cysteine. Cysteine is metabolized to pyruvate in multiple routes. Methionine is an essential amino acid, which animals cannot synthesize. In bacteria and plants, methionine is synthesized from aspartate. S-Adenosylmethionine (SAM), synthesized from methionine and ATP, is a methyl group donor in many important transfer reactions including DNA methylation for regulation of gene expression. SAM may also be used to regenerate methionine in the methionine salvage pathway.

Reactions
L-Methionine => S-Adenosyl-L-methionine. Orthophosphate + Diphosphate + S-Adenosyl-L-methionine <=> ATP + L-Methionine + H2O (R00177, EC 2.5.1.6). Catalysed by S-adenosylmethionine synthetase: metK (ACP4CD_20165).
S-Methyl-5-thio-D-ribose 1-phosphate <=> S-Methyl-5-thio-D-ribulose 1-phosphate (R04420, EC 5.3.1.23). Catalysed by methylthioribose-1-phosphate isomerase: mtnA (ACP4CD_08955).
O-Acetyl-L-serine + Hydrogen sulfide => L-Cysteine. O-Acetyl-L-serine + Hydrogen sulfide <=> L-Cysteine + Acetate (R00897, EC 2.5.1.47). Catalysed by cysteine synthase: cysK (ACP4CD_05895).
(S)-2-Aminobutanoate => gamma-L-Glutamyl-L-2-aminobutyrate. ATP + L-Glutamate + (S)-2-Aminobutanoate <=> ADP + Orthophosphate + gamma-L-Glutamyl-L-2-aminobutyrate (R10993, EC 6.3.2.2). Catalysed by glutamate---cysteine ligase: gshA (ACP4CD_06400).
O-Phospho-L-serine => L-Cysteine. O-Phospho-L-serine + Hydrogen sulfide <=> L-Cysteine + Orthophosphate (R07274, EC 2.5.1.47). Catalysed by cysteine synthase: cysK.
